Non-phosphorylated Entner-Doudoroff pathway in Kaustia mangrovi R1DC25

Genome GCF_015482775.1 (Alphaproteobacteria); 8 of 11 orthologous groups present.

- Gdh, Glucose 1-dehydrogenase (COG1063; EC 1.1.1.47): HW532_RS13995 (WP_213161057.1, 328 aa), HW532_RS14760 (WP_213161194.1, 325 aa)
  (1) D-glucose + NADP(+) = D-glucono-1,5-lactone + NADPH + H(+). (2) D-glucose + NAD(+) = D-glucono-1,5-lactone + NADH + H(+)
- Gld, Glucose 1-dehydrogenase (COG2303; EC 1.1.5.9): HW532_RS01525 (WP_213162741.1, 534 aa), HW532_RS05890 (WP_213163503.1, 553 aa), HW532_RS16600 (WP_213161531.1, 523 aa)
  a quinone + D-glucose = D-glucono-1,5-lactone + a quinol
- Gnl, Gluconolactonase (COG3386; EC 3.1.1.17): HW532_RS00715 (WP_213162607.1, 295 aa), HW532_RS03295 (WP_213163049.1, 377 aa), HW532_RS08700 (WP_213163999.1, 285 aa), HW532_RS16055 (WP_213161428.1, 128 aa)
  D-glucono-1,5-lactone + H2O = D-gluconate + H(+)
- Gad, Gluconate dehydratase (COG4948; EC 4.2.1.39): HW532_RS03285 (WP_213163047.1, 329 aa), HW532_RS06455 (WP_213163605.1, 391 aa)
  D-gluconate = 2-dehydro-3-deoxy-D-gluconate + H2O
- CutA, Glyceraldehyde dehydrogenase large chain (COG1529; EC 1.2.99.8): HW532_RS01115 (WP_213162674.1, 789 aa), HW532_RS04455 (WP_246479551.1, 730 aa), HW532_RS10205 (WP_213164265.1, 751 aa), HW532_RS10225 (WP_213164269.1, 754 aa), HW532_RS17125 (WP_213161628.1, 774 aa), HW532_RS18870 (WP_213161944.1, 993 aa), HW532_RS19325 (WP_213162025.1, 937 aa)
  D-glyceraldehyde + A + H2O = (R)-glycerate + AH2 + H(+)
- CutB, Glyceraldehyde dehydrogenase medium chain (COG1319; EC 1.2.99.8): HW532_RS01120 (WP_213162675.1, 266 aa), HW532_RS02570 (WP_246479461.1, 268 aa), HW532_RS10200 (WP_213164264.1, 352 aa), HW532_RS10215 (WP_213164267.1, 286 aa), HW532_RS18875 (WP_213161945.1, 275 aa)
  D-glyceraldehyde + A + H2O = (R)-glycerate + AH2 + H(+)
- CutC, Glyceraldehyde dehydrogenase small chain (COG2080; EC 1.2.99.8): HW532_RS01110 (WP_213162673.1, 156 aa), HW532_RS04450 (WP_213163251.1, 154 aa), HW532_RS10195 (WP_213164263.1, 168 aa), HW532_RS10220 (WP_213164268.1, 158 aa), HW532_RS18880 (WP_213161946.1, 170 aa), HW532_RS19320 (WP_213162024.1, 181 aa)
  D-glyceraldehyde + A + H2O = (R)-glycerate + AH2 + H(+)
- GckA, Glycerate 2-kinase (COG2379; EC 2.7.1.165): HW532_RS15215 (WP_213161275.1, 427 aa)
  (R)-glycerate + ATP = (2R)-2-phosphoglycerate + ADP + H(+)
Not found in this genome: GntK (COG3265), GntF (COG1070), GarK (COG1929)
